FMN biosynthesis in Bambusicola thoracicus

Class: Cofactor biosynthesis. Proteins placed by automatic annotation (unreviewed entries).

Sub-pathway: FMN from riboflavin (ATP route)
Step 1 of 1: riboflavin kinase (EC 2.7.1.26). Genes: CIB84_006338 (A0A2P4T0M9)
  riboflavin + ATP = FMN + ADP + H(+) [RHEA:14357]

Not placed at a step:
Other members. Genes: CIB84_009537 (A0A2P4SRI3)
